One subsystem of EMBL GEMs Altererythrobacter marensis KCTC 22370, a genome-scale metabolic model of Altererythrobacter marensis KCTC 22370: 4 reactions and 2 genes.
The model file names no subsystems; reactions are grouped by the subsystem or pathway that their identifiers have in BiGG, VMH, KEGG or MetaCyc, so a group may be only a fragment of its pathway.

- 3-(4-Hydroxyphenyl)pyruvate + O2 → CO2 + Homogentisate in the cytosol. 4 Hydroxyphenylpyruvateoxygen oxidoreductase (EC 1.13.11.27), encoded by WP_047806140.1.
- O2 + Homogentisate → H+ + 4 Maleylacetoacetate in the cytosol. Homogentisateoxygen 1 2 oxidoreductase  decyclizing (EC 1.13.11.5), no gene assigned.
- 4 Maleylacetoacetate → 4 Fumarylacetoacetate in the cytosol. Maleylacetoacetate isomerase (EC 5.2.1.2), encoded by WP_047806804.1.
- H2O + 4 Fumarylacetoacetate → Acetoacetate + Fumarate + H+ in the cytosol. Fumarylacetoacetase (EC 3.7.1.2), no gene assigned.

Subsystem: Tyrosine metabolism